Pathway: Styrene degradation - Streptomyces spinosirectus
KEGG pathway sspn00643
Organism: Streptomyces spinosirectus (Prokaryotes > Bacteria > Actinomycetota > Streptomyces)
Projected from a reference pathway through KEGG orthologs, so not all of it need apply to this organism.
Class: Metabolism > Xenobiotics biodegradation and metabolism

## Reactions
- Homogentisate => 4-Maleylacetoacetate. Homogentisate + Oxygen <=> 4-Maleylacetoacetate (R02519, EC 1.13.11.5). Catalysed by homogentisate 1,2-dioxygenase: hmgA (LXH13_08740).
- 4-Fumarylacetoacetate => Fumarate + Acetoacetate. Acetoacetate + Fumarate <=> 4-Fumarylacetoacetate + H2O (R01364, EC 3.7.1.2). Catalysed by fumarylacetoacetase: fahA (LXH13_17780).
- Acrylamide => Acrylic acid. Acrylic acid + Ammonia <=> Acrylamide + H2O (R05551, EC 3.5.1.4). Catalysed by amidase: LXH13_34320, LXH13_34715.
- 2-Phenylacetamide => Phenylacetic acid. 2-Phenylacetamide + H2O <=> Phenylacetic acid + Ammonia (R02540, EC 3.5.1.4). Catalysed by amidase: LXH13_34320, LXH13_34715.
